Organism: Solanum lycopersicum
Source: MapMan bin assignment (MapMan store resource 539)

Genes assigned to this bin (1):
- LOC101267641 (protein TIC110, chloroplastic)

MapMan bin: Protein translocation > chloroplast > inner envelope TIC translocation system > translocation channel (Tic110)
Identifier: 23.1.3.2
Parent bin: Protein translocation > chloroplast > inner envelope TIC translocation system
